A KEGG organism pathway
Organism: Ferroplasma acidarmanus (Prokaryotes > Archaea > Thermoplasmatota > Ferroplasma)
The steps and any description are KEGG's general ones. This genome's genes are matched to them by orthology.

Reactions
7-Methyl-3-oxo-6-octenoyl-CoA => 5-Methylhex-4-enoyl-CoA. 7-Methyl-3-oxo-6-octenoyl-CoA + CoA <=> 5-Methylhex-4-enoyl-CoA + Acetyl-CoA (R08091, EC 2.3.1.16). Catalysed by acetyl-CoA acyltransferase: FACI_IFERC01G0326, FACI_IFERC01G1532.
5-Methyl-3-oxo-4-hexenoyl-CoA => 3-Methylcrotonyl-CoA. 5-Methyl-3-oxo-4-hexenoyl-CoA + CoA <=> 3-Methylcrotonyl-CoA + Acetyl-CoA (R08095, EC 2.3.1.16). Catalysed by acetyl-CoA acyltransferase: FACI_IFERC01G0326, FACI_IFERC01G1532.

Compounds on the reference map, across all species
Acetyl-CoA; 2-Methylpropanoyl-CoA; (+)-Camphor; (-)-Camphor; 3-(4-Methylpent-3-en-1-yl)pent-2-enedioyl-CoA; Geranial; Geraniol; Geranoyl-CoA; alpha-Pinene-oxide; 5-Oxo-1,2-campholide; (+)-Bornane-2,5-dione; 3-Methylcrotonyl-CoA; (+)-exo-5-Hydroxycamphor; (Z)-2-Methyl-5-isopropylhexa-2,5-dienal; 3-Hydroxy-3-(4-methylpent-3-en-1-yl)glutaryl-CoA; [(1R)-2,2,3-Trimethyl-5-oxocyclopent-3-enyl]acetyl-CoA; cis-Citral; (R)-(+)-Citronellal; beta-Citronellol; Nerol; alpha-Pinene; Pinocarvone; (S)-(-)-Citronellal; (-)-Citronellol; Myrtenol; Myrtenal; Myrtenic acid; Pinocarveol; trans-2-Methyl-5-isopropylhexa-2,5-dienal; trans-2-Methyl-5-isopropylhexa-2,5-dienoic acid; cis-2-Methyl-5-isopropylhexa-2,5-dienoic acid; trans-2-Methyl-5-isopropylhexa-2,5-dienoyl-CoA; cis-2-Methyl-5-isopropylhexa-2,5-dienoyl-CoA; 3-Hydroxy-2,6-dimethyl-5-methylene-heptanoyl-CoA; 2,6-Dimethyl-5-methylene-3-oxo-heptanoyl-CoA; 3-Isopropylbut-3-enoyl-CoA; 3-Isopropyl-3-butenoic acid; Geranic acid; Citronellate; Citronellyl-CoA; trans-Geranyl-CoA; 7-Methyl-3-oxo-6-octenoyl-CoA; (2E)-5-Methylhexa-2,4-dienoyl-CoA; 3-Hydroxy-5-methylhex-4-enoyl-CoA; 5-Methylhex-4-enoyl-CoA; 5-Methyl-3-oxo-4-hexenoyl-CoA; [(1R)-2,2,3-Trimethyl-5-oxocyclopent-3-enyl]acetate; Bornane-2,6-dione; [(2R)-3,3,4-Trimethyl-6-oxo-3,6-dihydro-1H-pyran-2-yl]acetyl-CoA; (+)-6-exo-Hydroxycamphor; (+)-6-endo-Hydroxycamphor; [(1S)-4-Hydroxy-2,2,3-trimethylcyclopent-3-enyl]acetate; (-)-Bornane-2,5-dione; (-)-5-Oxo-1,2-campholide; (-)-3-exo-Hydroxycamphor

The pathway described above: Pinene, camphor and geraniol degradation - Ferroplasma acidarmanus
KEGG pathway fac00907
Class: Metabolism > Metabolism of terpenoids and polyketides

Related pathways
Valine, leucine and isoleucine degradation
